Organism: Vagococcus hydrophili. Proteins placed by automatic annotation (unreviewed entries).

Sub-pathway: D-fructose 6-phosphate from N-acetylneuraminate
Step 5 of 5: glucosamine-6-phosphate deaminase (EC 3.5.99.6). Genes: nagB (G7082_13575, A0A6G8AX37)
  alpha-D-glucosamine 6-phosphate + H2O = beta-D-fructose 6-phosphate + NH4(+) [RHEA:12172]

Pathway: N-acetylneuraminate degradation (amino-sugar metabolism) in Vagococcus hydrophili.
